A KEGG organism pathway
Organism: Rosistilla carotiformis (Prokaryotes > Bacteria > Planctomycetota > Rosistilla)
Projected from a reference pathway through KEGG orthologs, so not all of it need apply to this organism.
Only part of this genome's gene assignments is listed here.

## Genes
* rpoA_3 (Poly24_42970): DNA-directed RNA polymerase subunit alpha [K03040; EC 2.7.7.6]
* rpoB (Poly24_43450): DNA-directed RNA polymerase subunit beta [K03043; EC 2.7.7.6]
* rpoC (Poly24_43460): DNA-directed RNA polymerase subunit beta' [K03046; EC 2.7.7.6]
* rpoZ (Poly24_21750): DNA-directed RNA polymerase subunit omega [K03060; EC 2.7.7.6]

The pathway described above: RNA polymerase - Rosistilla carotiformis
KEGG pathway rcf03020
Class: Genetic Information Processing > Transcription
